Porphyrin and chlorophyll metabolism in Lentilactobacillus kefiri
Subsystem of Lactobacillus kefiri strain Olga (Tjmoutinho/Lactobacillus), a genome-scale metabolic model of Lentilactobacillus kefiri. It holds 19 reactions and 5 genes.
The model file names no subsystems; reactions are grouped by the subsystem or pathway that their identifiers have in BiGG, VMH, KEGG or MetaCyc, so a group may be only a fragment of its pathway.

- 2 H+ + Cobalt-precorrin 8 <=> Cobyrinate in the cytosol. precorrin-8X methylmutase (EC 5.4.1.2, 5.4.99.60), encoded by 33962_._4_._peg_._1070.
- 2 H2O + 2 ATP + 2 L-Glutamine + Cobyrinate <=> 2 ADP + 2 Phosphate + 2 L-Glutamate + 2 H+ + Cob(II)yrinate diamide in the cytosol. cobyrinate:L-glutamine amido-ligase (ADP-forming) (EC 6.3.5.11), encoded by 33962_._4_._peg_._692.
- ATP + L-Glutamate + tRNA-Glu => PPi + AMP + H+ + L-Glutamyl-tRNA-Glu in the cytosol. L-Glutamate:tRNA(Glu) ligase (AMP-forming) (EC 6.1.1.17, 6.1.1.24), encoded by 33962_._4_._peg_._43.
- 3 H+ + Precorrin 8 <=> Hydrogenobyrinate in the cytosol. Precorrin 8X 11,12-methylmutase (EC 5.4.1.2, 5.4.99.61), encoded by 33962_._4_._peg_._1070.
- 6 H2O + 2 Protoporphyrin => 3 O2 + 2 ProtoporphyrinogenIX in the cytosol. Protoporphyrinogen-IX:oxygen oxidoreductase (EC 1.3.3.4), no gene assigned.
- 2 H2O + 2 CO2 + ProtoporphyrinogenIX => O2 + 2 H+ + CoproporphyrinogenIII in the cytosol. Coproporphyrinogen:oxygen oxidoreductase(decarboxylating) (EC 1.3.3.3), no gene assigned.
- 4 CO2 + CoproporphyrinogenIII => 4 H+ + UroporphyrinogenIII in the cytosol. Uroporphyrinogen-III carboxy-lyase (EC 4.1.1.37), no gene assigned.
- 2 S-Adenosyl-L-methionine + UroporphyrinogenIII => 2 S-Adenosyl-homocysteine + H+ + Precorrin 2 in the cytosol. S-Adenosyl-L-methionine:uroporphyrin-III C-methyltransferase (EC 2.1.1.107), no gene assigned.
- NAD + Precorrin 2 => NADH + 2 H+ + Sirohydrochlorin in the cytosol. S-Adenosyl-L-methionine:uroporphyrin-III C-methyltransferase (EC 1.3.1.76), no gene assigned.
- Sirohydrochlorin + Fe2+ => 2 H+ + Siroheme in the cytosol. S-Adenosyl-L-methionine:uroporphyrin-III C-methyltransferase (EC 4.99.1.4), no gene assigned.
- ATP + H+ + Cobinamide => Triphosphate + Adenosyl cobinamide in the cytosol. ATP:cobinamide Cobeta-adenosyltransferase (EC 2.5.1.17), no gene assigned.
- ATP + Adenosyl cobinamide <=> ADP + H+ + Adenosyl cobinamide phosphate in the cytosol. Adenosyl cobinamide kinase (EC 2.7.1.156), encoded by 33962_._4_._peg_._1324.
- GTP + Adenosyl cobinamide <=> GDP + H+ + Adenosyl cobinamide phosphate in the cytosol. rxn04413 (EC 2.7.1.156), encoded by 33962_._4_._peg_._1324.
- GTP + Adenosyl cobinamide phosphate => PPi + H+ + Adenosylcobinamide-GDP in the cytosol. Adenosyl cobinamide phosphate guanyltransferase (EC 2.7.7.62), no gene assigned.
- alpha-Ribazole + Adenosylcobinamide-GDP => H+ + GMP + Calomide in the cytosol. Adenosylcobalamin 5'-phosphate synthase (EC 2.7.8.26), no gene assigned.
- Nicotinate ribonucleotide + Dimethylbenzimidazole => H+ + Niacin + alpha-Ribazole 5'-phosphate in the cytosol. Nicotinate-nucleotide:dimethylbenzimidazole phospho-D-ribosyltransferase (EC 2.4.2.21), no gene assigned.
- H2O + alpha-Ribazole 5'-phosphate => Phosphate + alpha-Ribazole in the cytosol. alpha-ribazole 5-phosphate phosphatase (EC 3.1.3.73), no gene assigned.
- 2 H2O + 4 fe3 => O2 + 4 H+ + 4 Fe2+ in the cytosol. Fe(II):oxygen oxidoreductase (EC 1.16.3.1), no gene assigned.
- Protoporphyrin + Fe2+ <=> Heme + 2 H+ in the cytosol. protoheme ferro-lyase (protoporphyrin-forming) (EC 4.99.1.1), encoded by 33962_._4_._peg_._2505.

Genes: 33962_._4_._peg_._43, 33962_._4_._peg_._1324, 33962_._4_._peg_._1070, 33962_._4_._peg_._692, 33962_._4_._peg_._2505